Organism: Nothoprocta pentlandii. Proteins placed by automatic annotation (unreviewed entries).

Sub-pathway: CDP-diacylglycerol from sn-glycerol 3-phosphate
Step 3 of 3: phosphatidate cytidylyltransferase (EC 2.7.7.41). Genes: Cds2 (NOTPEN_R04962, A0A7K7A2Y2)
  a 1,2-diacyl-sn-glycero-3-phosphate + CTP + H(+) = a CDP-1,2-diacyl-sn-glycerol + diphosphate [RHEA:16229]
  1-octadecanoyl-2-(5Z,8Z,11Z,14Z-eicosatetraenoyl)-sn-glycero-3-phosphate + CTP + H(+) = 1-octadecanoyl-2-(5Z,8Z,11Z,14Z-eicosatetraenoyl)-sn-glycero-3-cytidine-5'-diphosphate + diphosphate [RHEA:45648]
  1,2-di-(9Z,12Z-octadecadienoyl)-sn-glycero-3-phosphate + CTP + H(+) = 1,2-di-(9Z,12Z-octadecadienoyl)-sn-glycero-3-cytidine-5'-diphosphate + diphosphate [RHEA:45672]
  1-octadecanoyl-2-(9Z,12Z-octadecadienoyl)-sn-glycero-3-phosphate + CTP + H(+) = 1-octadecanoyl-2-(9Z,12Z-octadecadienoyl)-sn-glycero-3-cytidine-5'-diphosphate + diphosphate [RHEA:45660]
  1-hexadecanoyl-2-(5Z,8Z,11Z,14Z-eicosatetraenoyl)-sn-glycero-3-phosphate + CTP + H(+) = 1-hexadecanoyl-2-(5Z,8Z,11Z,14Z-eicosatetraenoyl)-sn-glycero-3-cytidine-5'-diphosphate + diphosphate [RHEA:45652]
  1,2-di-(5Z,8Z,11Z,14Z)-eicosatetraenoyl-sn-glycero-3-phosphate + CTP + H(+) = 1,2-di-(5Z,8Z,11Z,14Z-eicosatetraenoyl)-sn-glycero-3-cytidine-5'-diphosphate + diphosphate [RHEA:45656]
  1-octadecanoyl-2-(4Z,7Z,10Z,13Z,16Z,19Z-docosahexaenoyl)-sn-glycero-3-phosphate + CTP + H(+) = 1-octadecanoyl-2-(4Z,7Z,10Z,13Z,16Z,19Z-docosahexaenoyl)-sn-glycero-3-cytidine-5'-diphosphate + diphosphate [RHEA:45668]
  1,2-di-(9Z-octadecenoyl)-sn-glycero-3-phosphate + CTP + H(+) = 1,2-di-(9Z-octadecenoyl)-sn-glycero-3-cytidine-5'-diphosphate + diphosphate [RHEA:45676]
  1-octadecanoyl-2-(9Z-octadecenoyl)-sn-glycero-3-phosphate + CTP + H(+) = 1-octadecanoyl-2-(9Z-octadecenoyl)-sn-glycero-3-cytidine-5'-diphosphate + diphosphate [RHEA:45664]
Step 3 of 3: phosphatidate cytidylyltransferase (EC 2.7.7.41). Genes: Cds1 (NOTPEN_R02649, A0A7K7ACR1)
  a 1,2-diacyl-sn-glycero-3-phosphate + CTP + H(+) = a CDP-1,2-diacyl-sn-glycerol + diphosphate [RHEA:16229]
  1-octadecanoyl-2-(4Z,7Z,10Z,13Z,16Z,19Z-docosahexaenoyl)-sn-glycero-3-phosphate + CTP + H(+) = 1-octadecanoyl-2-(4Z,7Z,10Z,13Z,16Z,19Z-docosahexaenoyl)-sn-glycero-3-cytidine-5'-diphosphate + diphosphate [RHEA:45668]
  1-hexadecanoyl-2-(5Z,8Z,11Z,14Z-eicosatetraenoyl)-sn-glycero-3-phosphate + CTP + H(+) = 1-hexadecanoyl-2-(5Z,8Z,11Z,14Z-eicosatetraenoyl)-sn-glycero-3-cytidine-5'-diphosphate + diphosphate [RHEA:45652]
  1,2-di-(9Z,12Z-octadecadienoyl)-sn-glycero-3-phosphate + CTP + H(+) = 1,2-di-(9Z,12Z-octadecadienoyl)-sn-glycero-3-cytidine-5'-diphosphate + diphosphate [RHEA:45672]
  1-octadecanoyl-2-(9Z-octadecenoyl)-sn-glycero-3-phosphate + CTP + H(+) = 1-octadecanoyl-2-(9Z-octadecenoyl)-sn-glycero-3-cytidine-5'-diphosphate + diphosphate [RHEA:45664]
  1,2-di-(9Z-octadecenoyl)-sn-glycero-3-phosphate + CTP + H(+) = 1,2-di-(9Z-octadecenoyl)-sn-glycero-3-cytidine-5'-diphosphate + diphosphate [RHEA:45676]
  1-octadecanoyl-2-(5Z,8Z,11Z,14Z-eicosatetraenoyl)-sn-glycero-3-phosphate + CTP + H(+) = 1-octadecanoyl-2-(5Z,8Z,11Z,14Z-eicosatetraenoyl)-sn-glycero-3-cytidine-5'-diphosphate + diphosphate [RHEA:45648]
  1,2-di-(5Z,8Z,11Z,14Z)-eicosatetraenoyl-sn-glycero-3-phosphate + CTP + H(+) = 1,2-di-(5Z,8Z,11Z,14Z-eicosatetraenoyl)-sn-glycero-3-cytidine-5'-diphosphate + diphosphate [RHEA:45656]
  1-octadecanoyl-2-(9Z,12Z-octadecadienoyl)-sn-glycero-3-phosphate + CTP + H(+) = 1-octadecanoyl-2-(9Z,12Z-octadecadienoyl)-sn-glycero-3-cytidine-5'-diphosphate + diphosphate [RHEA:45660]

Not placed at a step:
Other members. Genes: Tamm41 (NOTPEN_R07089, A0A7K6ZPE1)

Pathway: CDP-diacylglycerol biosynthesis (phospholipid metabolism) in Nothoprocta pentlandii.
